MapMan bin: Protein homeostasis > ubiquitin-proteasome system > 26S proteasome > 19S regulatory particle > non-ATPase components > regulatory component RPN13
Species: Fragaria vesca
Database: MapMan bin assignment (PLAZA 5.0)
Identifier: 19.2.5.2.2.12
Parent bin: Protein homeostasis > ubiquitin-proteasome system > 26S proteasome > 19S regulatory particle > non-ATPase components

Genes assigned to this bin (1):
- FvH4_4g06040
